Target: Cmas
Organism: Mus musculus (translated from human by orthology)
Identifier: A0A0R4J0B4

Regulation collected from pathway and interaction resources:
- Myc (Myc proto-oncogene protein) induces transcription of Cmas [DoRothEA-A, HTRI, HTRIdb, RegNetwork, TRED, DoRothEA confidence A; PMID 12747840]